S-adenosyl-L-methionine biosynthesis in Megasphaera stantonii

Class: Amino-acid biosynthesis. Proteins placed by automatic annotation (unreviewed entries).

Sub-pathway: S-adenosyl-L-methionine from L-methionine
Step 1 of 1: methionine adenosyltransferase (EC 2.5.1.6). Genes: metK (DKB62_00375, A0A346AWA1)
  L-methionine + ATP + H2O = S-adenosyl-L-methionine + phosphate + diphosphate [RHEA:21080]
